Pathway: Lysine degradation - Pseudooceanicola spongiae
KEGG pathway pshq00310
Organism: Pseudooceanicola spongiae (Prokaryotes > Bacteria > Alphaproteobacteria > Pseudooceanicola)
Derived from the reference map by orthology, which does not show that the pathway is active here.
Class: Metabolism > Amino acid metabolism

Reactions:
* 5-Oxopentanoate <=> Glutarate. 5-Oxopentanoate + NAD+ + H2O <=> Glutarate + NADH + H+ (R02401, EC 1.2.1.20). Catalysed by succinate-semialdehyde dehydrogenase / glutarate-semialdehyde dehydrogenase: F3W81_00300, F3W81_07715, F3W81_16510, F3W81_18920.
* (S)-2-Hydroxyglutarate => 2-Oxoglutarate. (S)-2-Hydroxyglutarate + Quinone <=> 2-Oxoglutarate + Hydroquinone (R12217, EC 1.1.5.13). Catalysed by (S)-2-hydroxyglutarate dehydrogenase: lhgO (F3W81_14625).
* Glutaryl-CoA => Crotonoyl-CoA. Glutaryl-CoA + Electron-transferring flavoprotein <=> Crotonoyl-CoA + Reduced electron-transferring flavoprotein + CO2 (R02488, EC 1.3.8.6). Catalysed by glutaryl-CoA dehydrogenase: F3W81_17430.
* Crotonoyl-CoA => (S)-3-Hydroxybutanoyl-CoA. (S)-3-Hydroxybutanoyl-CoA <=> Crotonoyl-CoA + H2O (R03026, EC 4.2.1.17). Catalysed by 3-hydroxyacyl-CoA dehydrogenase / enoyl-CoA hydratase / 3-hydroxybutyryl-CoA epimerase: F3W81_00790.
* (S)-3-Hydroxybutanoyl-CoA <=> Acetoacetyl-CoA. (S)-3-Hydroxybutanoyl-CoA + NAD+ <=> Acetoacetyl-CoA + NADH + H+ (R01975, EC 1.1.1.35). Catalysed by 3-hydroxyacyl-CoA dehydrogenase / enoyl-CoA hydratase / 3-hydroxybutyryl-CoA epimerase: F3W81_00790.
* Acetoacetyl-CoA => Acetyl-CoA. 2 Acetyl-CoA <=> CoA + Acetoacetyl-CoA (R00238, EC 2.3.1.9). Catalysed by acetyl-CoA C-acetyltransferase: F3W81_00800, F3W81_13555, F3W81_15925, F3W81_16165, F3W81_20140.
* [Dihydrolipoyllysine-residue succinyltransferase] S-glutaryldihydrolipoyllysine => Glutaryl-CoA. Glutaryl-CoA + Enzyme N6-(dihydrolipoyl)lysine <=> CoA + [Dihydrolipoyllysine-residue succinyltransferase] S-glutaryldihydrolipoyllysine (R02571, EC 2.3.1.61). Catalysed by 2-oxoglutarate dehydrogenase E2 component (dihydrolipoamide succinyltransferase): odhB (F3W81_20240).
* Enzyme N6-(dihydrolipoyl)lysine => Enzyme N6-(lipoyl)lysine. Enzyme N6-(dihydrolipoyl)lysine + NAD+ <=> Enzyme N6-(lipoyl)lysine + NADH + H+ (R07618, EC 1.8.1.4). Catalysed by dihydrolipoyl dehydrogenase: lpdA (F3W81_02700), lpdA (F3W81_20220).
* 5-Aminopentanal => 5-Aminopentanoate. 5-Aminopentanal + NAD+ + H2O <=> 5-Aminopentanoate + NADH + H+ (R12215, EC 1.2.1.19). Catalysed by aminobutyraldehyde dehydrogenase: F3W81_19050.
* (S)-5-Amino-3-oxohexanoic acid => Acetoacetate + L-3-Aminobutyryl-CoA. (S)-5-Amino-3-oxohexanoic acid + Acetyl-CoA <=> L-3-Aminobutyryl-CoA + Acetoacetate (R10564, EC 2.3.1.247). Catalysed by 3-keto-5-aminohexanoate cleavage enzyme: F3W81_12675.
* D-Lysine <=> 6-Amino-2-oxohexanoate. D-Lysine + 2-Oxo acid <=> 6-Amino-2-oxohexanoate + D-Amino acid (R02851, EC 2.6.1.21). Catalysed by D-alanine transaminase: F3W81_17105.
* 4-Trimethylammoniobutanal => 4-Trimethylammoniobutanoate. 4-Trimethylammoniobutanal + NAD+ + H2O <=> 4-Trimethylammoniobutanoate + NADH + H+ (R03283, EC 1.2.1.3). Catalysed by aldehyde dehydrogenase (NAD+): F3W81_11150, F3W81_13415, F3W81_15880, F3W81_16195, F3W81_18745.
